One subsystem of AGORA2 Clostridium viride DSM 6836, a genome-scale metabolic model of Clostridium viride DSM 6836, version 2.01: 52 reactions and 23 genes.

1. R07384
   CMP + 2 H+ + Plasmenylethanolamine <-> 1-Alkenyl-2-acylglycerol + CDP-ethanolamine(1-)  (cytosol)
   Genes: g.240353.CDS.571

2. CDP-glycerol polyglycerophosphate glycerophosphotransferase
   N-Acetyl-beta-D-mannosaminyl-1,4-N-acetyl-D- glucosaminyldiphosphoundecaprenol + 45 CDPglycerol <-> 45 CMP + 45 H+ + Prenol-45n teichoic acid  (cytosol)

3. D-alanine-polyphosphoribitol ligase
   45 D-alanine + 45 ATP + Prenol-45n teichoic acid -> 45 AMP + 45 H2O + 45 Diphosphate + Prenol-45n teichoic acid-alanine substituted  (cytosol)

4. Teichoic acid D-alanine substituted export
   Peptidoglycan polymer (n-1 subunits) + Prenol-45n teichoic acid-alanine substituted <-> glycerol teichoic acid (n=45), linked, D-ala substituted + Undecaprenyl phosphate  (cytosol)

5. UDP-N-acetylglucosamine:undecaprenylphosphate N-acetylglucosamine -1-phosphate transferase, EC 2.7.8.33
   UDP-N-acetyl-alpha-D-glucosamine(2-) + Undecaprenyl phosphate -> UMP + Undecaprenyl diphospho N-acetyl-glucosamine  (cytosol)
   Genes: g.240353.CDS.776

6. Minor teichoic acid synthesis (n=30)
   H2O + 30 UDP-N-acetyl-D-galactosamine(2-) + 30 UDPglucose <-> minor teichoic acid (acetylgalactosamine glucose phosphate, n=30) + 30 UDP + 30 UMP  (cytosol)

7. phospho-N-acetylmuramoyl-pentapeptide-transferase (gamma-glutamate), EC 2.7.8.13
   UDP-N-acetylmuramoyl-L-alanyl-gamma-D-glutamyl-L-lysyl-D-alanyl-D-alanine + Undecaprenyl phosphate -> Undecaprenyl-diphospho-N-acetylmuramoyl-L-alanyl-gamma-D-glutamyl-L-lysyl-D-alanyl-D-alanine + UMP  (cytosol)
   Genes: g.240353.CDS.571

8. UDP-N-acetylglucosamine-N-acetylmuramyl-(pentapeptide)pyrophosphoryl-undecaprenol N-acetylglucosamine transferase, EC 2.4.1.227
   Undecaprenyl-diphospho-N-acetylmuramoyl-L-alanyl-gamma-D-glutamyl-L-lysyl-D-alanyl-D-alanine + UDP-N-acetyl-alpha-D-glucosamine(2-) -> H+ + Undecaprenyl-diphospho-N-acetylmuramoyl-(N-acetylglucosamine)-L-alanyl-gamma-D-glutamyl-L-lysyl-D-alanyl-D-alanine + UDP  (cytosol)
   Genes: g.240353.CDS.509

9. glutamine synthetase (uaaGgla), EC 6.3.1.2
   ATP + Ammonium + Undecaprenyl-diphospho-N-acetylmuramoyl-(N-acetylglucosamine)-L-alanyl-gamma-D-glutamyl-L-lysyl-D-alanyl-D-alanine -> ADP + H+ + phosphate + Undecaprenyl-diphospho-N-acetylmuramoyl-(N-acetylglucosamine)-L-alanyl-D-isoglutaminyl-L-lysyl-D-alanyl-D-alanine  (cytosol)
   Genes: g.240353.CDS.434

10. phospho-N-acetylmuramoyl-pentapeptide-transferase (meso-2,6-diaminopimelate), EC 2.7.8.13
   Undecaprenyl phosphate + UDP-N-acetylmuramoyl-L-alanyl-D-glutamyl-meso-2,6-diaminopimeloyl-D-alanyl-D-alanine -> Undecaprenyl-diphospho-N-acetylmuramoyl-L-alanyl-D-glutamyl-meso-2,6-diaminopimeloyl-D-alanyl-D-alanine + UMP  (cytosol)
   Genes: g.240353.CDS.571

11. UDP-N-acetylglucosamine-N-acetylmuramyl-(pentapeptide)pyrophosphoryl-undecaprenol N-acetylglucosamine transferase, EC 2.4.1.227
   UDP-N-acetyl-alpha-D-glucosamine(2-) + Undecaprenyl-diphospho-N-acetylmuramoyl-L-alanyl-D-glutamyl-meso-2,6-diaminopimeloyl-D-alanyl-D-alanine -> H+ + Undecaprenyl-diphospho-N-acetylmuramoyl-(N-acetylglucosamine)-L-ala-D-glu-meso-2,6-diaminopimeloyl-D-ala-D-ala + UDP  (cytosol)
   Genes: g.240353.CDS.509

12. glutamine synthetase (uaagmda), EC 6.3.1.2
   ATP + Ammonium + Undecaprenyl-diphospho-N-acetylmuramoyl-(N-acetylglucosamine)-L-ala-D-glu-meso-2,6-diaminopimeloyl-D-ala-D-ala -> ADP + H+ + phosphate + Undecaprenyl-diphospho-N-acetylmuramoyl-(N-acetylglucosamine)-L-alanyl-D-glutaminyl-meso-2,6-diaminopimeloyl-D-alanyl-D-alanine  (cytosol)
   Genes: g.240353.CDS.434

13. Peptidoglycan subunit synthesis
   Peptidoglycan polymer (n-1 subunits) + H+ + Undecaprenyl-diphospho-N-acetylmuramoyl-(N-acetylglucosamine)-L-ala-D-glu-meso-2,6-diaminopimeloyl-D-ala-D-ala -> Peptidoglycan polymer (n subunits) + CO2 + Undecaprenyl diphosphate  (cytosol)
   Genes: g.240353.CDS.3 or g.240353.CDS.1964

14. undecaprenyl-diphosphatase, EC 3.6.1.27
   H2O + Undecaprenyl diphosphate -> H+ + phosphate + Undecaprenyl phosphate  (cytosol)
   Genes: g.240353.CDS.1685 or g.240353.CDS.267

15. Teichoic acid glucose substituted export
   Peptidoglycan polymer (n-1 subunits) + Prenol-45n teichoic acid-glucose substituted <-> glycerol teichoic acid (n=45), linked, glucose substituted + Undecaprenyl phosphate  (cytosol)

16. Teichoic acid unsubstituted export
   Peptidoglycan polymer (n-1 subunits) + Prenol-45n teichoic acid <-> glycerol teichoic acid (n=45), linked, unsubstituted + Undecaprenyl phosphate  (cytosol)

17. Polyglycerol-phosphate alpha-glucosyltransferase
   Prenol-45n teichoic acid + 45 UDPglucose <-> 45 H+ + Prenol-45n teichoic acid-glucose substituted + 45 UDP  (cytosol)

18. Ethanolamine ammonia-lyase, EC 4.3.1.7
   Ethanolamine -> Acetaldehyde + Ammonium  (cytosol)
   Genes: g.240353.CDS.869 or g.240353.CDS.460 or g.240353.CDS.1985

19. glucosamine-1-phosphate N-acetyltransferase, EC 2.3.1.157
   Acetyl-CoA + D-Glucosamine 1-phosphate -> N-Acetyl-D-glucosamine 1-phosphate + CoA + H+  (cytosol)
   Genes: g.240353.CDS.344 and unknown gene

20. glutamine synthetase (uaaAgld), EC 6.3.1.2
   ATP + Ammonium + Undecaprenyl-diphospho-N-acetylmuramoyl-(N-acetylglucosamine)-L-alanyl-D-glutamyl-L-lysyl-D-alanyl-D-alanine -> ADP + H+ + phosphate + Undecaprenyl-diphospho-N-acetylmuramoyl-(N-acetylglucosamine)-L-alanyl-D-glutaminyl-L-lysyl-D-alanyl-D-alanine  (cytosol)
   Genes: g.240353.CDS.434

21. Hexadecanoyl(palmitoyl)-glycerol-3-phosphate O-acyltransferase
   Glycerol 3-phosphate + fa6coa,Iso-C16:0 CoA Isohexadecanoyl-CoA <-> 1-hexadecanoyl-sn-glycerol 3-phosphate + CoA  (cytosol)
   Genes: g.240353.CDS.1421 and g.240353.CDS.35

22. isoheptadecanoyl-UDP-glucosyltransferase (monoglucosyl)
   1,2-Diisoheptadecanoyl-sn-glycerol + UDPglucose <-> H+ + Monoglucosyl-1,2 diisoheptadecanoylglycerol + UDP  (cytosol)

23. isoheptadecanoyl-UDP-glucosyltransferase (diglucosyl)
   Monoglucosyl-1,2 diisoheptadecanoylglycerol + UDPglucose <-> Diglucosyl-1,2 diisoheptadecanoylglycerol + H+ + UDP  (cytosol)

24. isoheptadecanoyl-lipoteichoic acid synthesis (n=24), linked, unsubstituted, EC 2.7.8.12
   24 CDPglycerol + Diglucosyl-1,2 diisoheptadecanoylglycerol <-> 24 CMP + 24 H+ + Isoheptadecanoyllipoteichoic acid (n=24), linked, unsubstituted  (cytosol)

25. Isoheptadecanoyl-lipoteichoic acid synthesis n=24 linked glucose substituted
   Isoheptadecanoyllipoteichoic acid (n=24), linked, unsubstituted + 24 UDPglucose <-> 24 H+ + Isoheptadecanoyllipoteichoic acid (n=24), linked, glucose substituted + 24 UDP  (cytosol)

26. Isoheptadecanoyl-lipoteichoic acid synthesis n=24 unlinked D-alanine substituted
   24 D-alanine + 24 ATP + Isoheptadecanoyllipoteichoic acid (n=24), linked, unsubstituted -> 24 AMP + 24 H2O + Isoheptadecanoyllipoteichoic acid (n=24), linked, D-alanine substituted + 24 Diphosphate  (cytosol)

27. isoheptadecanoyl-lipoteichoic acid synthesis (n=24), linked, N-acetylglucosamine substituted, EC 2.7.8.-
   Isoheptadecanoyllipoteichoic acid (n=24), linked, unsubstituted + 24 UDP-N-acetyl-alpha-D-glucosamine(2-) <-> 24 H+ + Isoheptadecanoyllipoteichoic acid (n=24), linked, N-acetyl-D-glucosamine + 24 UDP  (cytosol)
   Genes: g.240353.CDS.776

28. phosphoglucosamine mutase, EC 5.4.2.10
   D-Glucosamine 1-phosphate <-> D-Glucosamine 6-phosphate  (cytosol)
   Genes: g.240353.CDS.513

29. Stearoyl-glycerol-3-phosphate O-acyltransferase
   Glycerol 3-phosphate + Stearoyl-CoA (n-C18:0CoA) -> 1-octadecanoyl-sn-glycerol 3-phosphate + CoA  (cytosol)
   Genes: g.240353.CDS.35 and g.240353.CDS.1421

30. Stearoyl-UDP-glucosyltransferase monoglucosyl
   1,2-Diacyl-sn-glycerol (dioctadecanoyl, n-C18:0) + UDPglucose -> H+ + Monoglucosyl-1,2 distearoylglycerol + UDP  (cytosol)

31. Stearoyl-UDP-glucosyltransferase diglucosyl
   Monoglucosyl-1,2 distearoylglycerol + UDPglucose -> Diglucosyl-1,2 distearoylglycerol + H+ + UDP  (cytosol)

32. stearoyl-lipoteichoic acid synthesis (n=24), linked, unsubstituted, EC 2.7.8.12
   24 CDPglycerol + Diglucosyl-1,2 distearoylglycerol <-> 24 CMP + 24 H+ + Stearoyllipoteichoic acid (n=24), linked, unsubstituted  (cytosol)

33. Stearoyl-lipoteichoic acsd synthesis n=24 linked glucose substituted
   Stearoyllipoteichoic acid (n=24), linked, unsubstituted + 24 UDPglucose <-> 24 H+ + Stearoyllipoteichoic acid (n=24), linked, glucose substituted + 24 UDP  (cytosol)

34. Stearoyl-lipoteichoic acid synthesis n=24 unlinked D-alanine substituted
   24 D-alanine + 24 ATP + Stearoyllipoteichoic acid (n=24), linked, unsubstituted -> 24 AMP + 24 H2O + 24 Diphosphate + Stearoyllipoteichoic acid (n=24), linked, D-alanine substituted  (cytosol)

35. stearoyl-lipoteichoic acid synthesis (n=24), linked, N-acetylglucosamine substituted, EC 2.7.8.-
   Stearoyllipoteichoic acid (n=24), linked, unsubstituted + 24 UDP-N-acetyl-alpha-D-glucosamine(2-) <-> 24 H+ + Stearoyllipoteichoic acid (n=24), linked, N-acetyl-D-glucosamine + 24 UDP  (cytosol)
   Genes: g.240353.CDS.776

36. Tetradecanoyl-CoA(myristoyl)-glycerol-3-phosphate O-acyltransferase
   Glycerol 3-phosphate + Tetradecanoyl-CoA (n-C14:0CoA) <-> 1-tetradecanoyl-sn-glycerol 3-phosphate + CoA  (cytosol)
   Genes: g.240353.CDS.1421 and g.240353.CDS.35

37. anteisoheptadecanoyl-lipoteichoic acid synthesis (n=24), linked, unsubstituted, EC 2.7.8.12
   24 CDPglycerol + Diglucosyl-1,2 dianteisoheptadecanoylglycerol <-> Anteisoheptadecanoyllipoteichoic acid (n=24), linked, unsubstituted + 24 CMP + 24 H+  (cytosol)

38. Anteisoheptadecanoyl-lipoteichoic acid synthesis n=24 linked glucose substituted
   Anteisoheptadecanoyllipoteichoic acid (n=24), linked, unsubstituted + 24 UDPglucose <-> Anteisoheptadecanoyllipoteichoic acid (n=24), linked, glucose substituted + 24 H+ + 24 UDP  (cytosol)

39. Anteisoheptadecanoyl-lipoteichoic acid synthesis n=24 unlinked D-alanine substituted
   Anteisoheptadecanoyllipoteichoic acid (n=24), linked, unsubstituted + 24 D-alanine + 24 ATP -> Anteisoheptadecanoyllipoteichoic acid (n=24), linked, D-alanine substituted + 24 AMP + 24 H2O + 24 Diphosphate  (cytosol)

40. anteisoheptadecanoyl-lipoteichoic acid synthesis (n=24), linked, N-acetylglucosamine substituted, EC 2.7.8.-
   Anteisoheptadecanoyllipoteichoic acid (n=24), linked, unsubstituted + 24 UDP-N-acetyl-alpha-D-glucosamine(2-) <-> Anteisoheptadecanoyllipoteichoic acid (n=24), linked, N-acetyl-D-glucosamine + 24 H+ + 24 UDP  (cytosol)
   Genes: g.240353.CDS.776

41. myristoyl-lipoteichoic acid synthesis (n=24), linked, N-acetylglucosamine substituted, EC 2.7.8.-
   Myristoyllipoteichoic acid (n=24), linked, unsubstituted + 24 UDP-N-acetyl-alpha-D-glucosamine(2-) <-> 24 H+ + Myristoyllipoteichoic acid (n=24), linked, N-acetyl-D-glucosamine + 24 UDP  (cytosol)
   Genes: g.240353.CDS.776

42. palmitoyl-lipoteichoic acid synthesis (n=24), linked, N-acetylglucosamine substituted, EC 2.7.8.-
   Palmitoyllipoteichoic acid (n=24), linked, unsubstituted + 24 UDP-N-acetyl-alpha-D-glucosamine(2-) <-> 24 H+ + Palmitoyllipoteichoic acid (n=24), linked, N-acetyl-D-glucosamine + 24 UDP  (cytosol)
   Genes: g.240353.CDS.776

43. anteisopentadecanoyl-lipoteichoic acid synthesis (n=24), linked, N-acetylglucosamine substituted, EC 2.7.8.-
   Anteisopentadecanoyllipoteichoic acid (n=24), linked, unsubstituted + 24 UDP-N-acetyl-alpha-D-glucosamine(2-) <-> Anteisopentadecanoyllipoteichoic acid (n=24), linked, N-acetyl-D-glucosamine + 24 H+ + 24 UDP  (cytosol)
   Genes: g.240353.CDS.776

44. isotetradecanoyl-lipoteichoic acid synthesis (n=24), linked, N-acetylglucosamine substituted, EC 2.7.8.-
   Isotetradecanoyllipoteichoic acid (n=24), linked, unsubstituted + 24 UDP-N-acetyl-alpha-D-glucosamine(2-) <-> 24 H+ + Isotetradecanoyllipoteichoic acid (n=24), linked, N-acetyl-D-glucosamine + 24 UDP  (cytosol)
   Genes: g.240353.CDS.776

45. isopentadecanoyl-lipoteichoic acid synthesis (n=24), linked, N-acetylglucosamine substituted, EC 2.7.8.-
   Isopentadecanoyllipoteichoic acid (n=24), linked, unsubstituted + 24 UDP-N-acetyl-alpha-D-glucosamine(2-) <-> 24 H+ + Isopentadecanoyllipoteichoic acid (n=24), linked, N-acetyl-D-glucosamine + 24 UDP  (cytosol)
   Genes: g.240353.CDS.776

46. isohexadecanoyl-lipoteichoic acid synthesis (n=24), linked, N-acetylglucosamine substituted, EC 2.7.8.-
   Isohexadecanoyllipoteichoic acid (n=24), linked, unsubstituted + 24 UDP-N-acetyl-alpha-D-glucosamine(2-) <-> 24 H+ + Isohexadecanoyllipoteichoic acid (n=24), linked, N-acetyl-D-glucosamine + 24 UDP  (cytosol)
   Genes: g.240353.CDS.776

47. UDP-N-acetylenolpyruvoylglucosamine reductase, EC 1.1.1.158
   H+ + NADPH + UDP-N-acetyl-3-O-(1-carboxyvinyl)-D-glucosamine -> NADP+ + UDP-N-acetylmuramate  (cytosol)
   Genes: g.240353.CDS.245

48. UDP-N-acetylmuramoyl-L-alanine synthetase, EC 6.3.2.8
   L-alanine + ATP + UDP-N-acetylmuramate -> ADP + H+ + phosphate + UDP-N-acetylmuramoyl-L-alanine  (cytosol)
   Genes: g.240353.CDS.824

49. UDP-N-acetylmuramoyl-L-alanyl-D-glutamate synthetase, EC 6.3.2.9
   ATP + D-Glutamate + UDP-N-acetylmuramoyl-L-alanine -> ADP + H+ + phosphate + UDP-N-acetylmuramoyl-L-alanyl-D-glutamate  (cytosol)
   Genes: g.240353.CDS.47

50. UDP-N-acetylmuramoyl-L-alanyl-D-glutamyl-meso-2,6-diaminopimelate synthetase, EC 6.3.2.13
   meso-2,6-Diaminoheptanedioate + ATP + UDP-N-acetylmuramoyl-L-alanyl-D-glutamate -> ADP + H+ + phosphate + UDP-N-acetylmuramoyl-L-alanyl-D-gamma-glutamyl-meso-2,6-diaminopimelate  (cytosol)
   Genes: g.240353.CDS.711 or g.240353.CDS.1641

51. UDP-N-acetylmuramoyl-L-alanyl-D-glutamyl-meso-2,6-diaminopimeloyl-D-alanyl-D-alanine synthetase, EC 6.3.2.15
   D-Alanyl-D-alanine + ATP + UDP-N-acetylmuramoyl-L-alanyl-D-gamma-glutamyl-meso-2,6-diaminopimelate -> ADP + H+ + phosphate + UDP-N-acetylmuramoyl-L-alanyl-D-glutamyl-meso-2,6-diaminopimeloyl-D-alanyl-D-alanine  (cytosol)
   Genes: g.240353.CDS.1154

52. Undecaprenyl diphosphate synthase, EC 2.5.1.31
   Farnesyl diphosphate + 8 Isopentenyl diphosphate -> 8 Diphosphate + Undecaprenyl diphosphate  (cytosol)
   Genes: g.240353.CDS.874 or g.240353.CDS.917

Subsystem: Cell wall biosynthesis